A KEGG organism pathway
Organism: Methyloraptor flagellatus (Prokaryotes > Bacteria > Alphaproteobacteria > Methyloraptor)
Projected from a reference pathway through KEGG orthologs, so not all of it need apply to this organism.
Only part of this genome's gene assignments is listed here.

Genes
* pnp (ABS361_18085): polyribonucleotide nucleotidyltransferase [K00962; EC 2.7.7.8]
* ruvC (ABS361_00505): crossover junction endodeoxyribonuclease RuvC [K01159; EC 3.1.21.10]
* dnaG (ABS361_02445): DNA primase [K02316; EC 2.7.7.101]
* polA (ABS361_18120): DNA polymerase I [K02335; EC 2.7.7.7]
* dnaE (ABS361_08215): DNA polymerase III subunit alpha [K02337; EC 2.7.7.7]
* dnaN (ABS361_17445): DNA polymerase III subunit beta [K02338; EC 2.7.7.7]
* holA (ABS361_18845): DNA polymerase III subunit delta [K02340; EC 2.7.7.7]
* dnaQ (ABS361_18775): DNA polymerase III subunit epsilon [K02342; EC 2.7.7.7]
* ABS361_15765: DNA polymerase III subunit gamma/tau [K02343; EC 2.7.7.7]
* ssb (ABS361_07335): single-strand DNA-binding protein [K03111]
* ruvB (ABS361_00525): holliday junction DNA helicase RuvB [K03551; EC 5.6.2.4]
* recA (ABS361_03740): recombination protein RecA [K03553]
* recO (ABS361_10560): DNA repair protein RecO (recombination protein O) [K03584]
* recN (ABS361_02850): DNA repair protein RecN (Recombination protein N) [K03631]
* recQ (ABS361_17490): ATP-dependent DNA helicase RecQ [K03654; EC 5.6.2.4]
* ABS361_02915: UvrD-helicase domain-containing protein [K03657; EC 5.6.2.4]
* recJ (ABS361_08905): single-stranded-DNA-specific exonuclease [K07462; EC 3.1.-.-]
* addA (ABS361_15525): ATP-dependent helicase/nuclease subunit A [K16898; EC 5.6.2.4, 3.1.-.-]
* addB (ABS361_15535): ATP-dependent helicase/nuclease subunit B [K16899; EC 5.6.2.4, 3.1.-.-]

The pathway described above: Homologous recombination - Methyloraptor flagellatus
KEGG pathway mflg03440
Class: Genetic Information Processing > Replication and repair
